# Base excision repair - Pseudothermotoga hypogea
KEGG pathway phy03410
Organism: Pseudothermotoga hypogea (Prokaryotes > Bacteria > Thermotogota > Pseudothermotoga)
Derived from the reference map by orthology, which does not show that the pathway is active here.
Only part of this genome's gene assignments is listed here.
Class: Genetic Information Processing > Replication and repair

Genes:
AJ81_03090: endonuclease IV [K01151; EC 3.1.21.2]
AJ81_10285: NAD-dependent DNA ligase LigA [K01972; EC 6.5.1.2]
AJ81_05660: DNA-directed DNA polymerase I [K02335; EC 2.7.7.7]
AJ81_02695: single-stranded DNA exonuclease RecJ [K07462; EC 3.1.-.-]
AJ81_08335: endonuclease III [K10773; EC 3.2.2.-, 4.2.99.18]
AJ81_01260: DNA polymerase [K21929; EC 3.2.2.27]
